NAD Metabolism in Gracilimonas tropica DSM 19535
Subsystem of EMBL GEMs Gracilimonas tropica DSM 19535, a genome-scale metabolic model of Gracilimonas tropica DSM 19535. It holds 6 reactions and 5 genes.
The model file names no subsystems; reactions are grouped by the subsystem or pathway that their identifiers have in BiGG, VMH, KEGG or MetaCyc, so a group may be only a fragment of its pathway.

1. Nicotinate-mononucleotide adenylyltransferase, EC 6.3.5.1
   ATP + Deamino-NAD+ + L-Glutamine + H2O => AMP + L-Glutamate + H+ + Nicotinamide adenine dinucleotide + Diphosphate  (cytosol)
   Genes: WP_020401723.1 or WP_020401727.1

2. Nicotinamide ribonucleotide phosphohydrolase, EC 3.1.3.5
   H2O + NMN => Phosphate + N Ribosylnicotinamide C11H15N2O5  (cytosol)
   Genes: WP_020403374.1

3. Purine nucleoside phosphorylase, EC 2.4.2.1
   Phosphate + N Ribosylnicotinamide C11H15N2O5 <=> H+ + Nicotinamide + Alpha-D-Ribose 1-phosphate  (cytosol)
   Genes: WP_020401641.1 or WP_020403522.1

4. Nucleotide phosphatase, EC 2.4.2.1
   H+ + Nicotinate + Alpha-D-Ribose 1-phosphate => Phosphate + Nicotinate D-ribonucleoside  (cytosol)
   Genes: WP_020403522.1

5. Nicotinate D-ribonucleotide synthase (ATP), EC 2.7.1.173
   ATP + Nicotinate D-ribonucleoside => ADP + H+ + Nicotinate D-ribonucleotide  (cytosol)

6. 5'-nucleotidase, EC 3.1.3.5
   H2O + Nicotinate D-ribonucleotide => Phosphate + Nicotinate D-ribonucleoside  (cytosol)
   Genes: WP_020403374.1

Genes: WP_020401723.1, WP_020401727.1, WP_020403374.1, WP_020403522.1, WP_020401641.1